Organism: Oryza sativa ssp. japonica
Source: MapMan bin assignment (PLAZA 5.0)

Transcription factor (2):
LOC4325922, LOC4333860

Ubiquitin protein ligase (2):
- LOC4345912 (probable E3 ubiquitin-protein ligase XERICO)
- LOC4347374 (probable E3 ubiquitin-protein ligase XERICO)

MapMan bin: External stimuli response > salinity > gibberellin-abscisic acid signalling pathways crosstalk
Identifier: 26.6.2
Parent bin: External stimuli response > salinity
Child terms with annotated genes: External stimuli response > salinity > gibberellin-abscisic acid signalling pathways crosstalk > transcription factor (DELLA) (2); External stimuli response > salinity > gibberellin-abscisic acid signalling pathways crosstalk > ubiquitin protein ligase (XERICO) (2)
